Amino acid metabolism > amino acid racemization > PLP-independent amino acid racemase
Amborella trichopoda, MapMan bin assignment (PLAZA 5.0)

Identifier: 4.3.2
Parent bin: Amino acid metabolism > amino acid racemization

Genes assigned to this bin (2):
- ATR1120G059
- ATR0626G139
